EMBL GEMs Zunongwangia atlantica 22II14 10F7: Riboflavin metabolism
Organism: Zunongwangia atlantica 22II14 10F7
3 reactions and 3 genes.
The model file names no subsystems; reactions are grouped by the subsystem or pathway that their identifiers have in BiGG, VMH, KEGG or MetaCyc, so a group may be only a fragment of its pathway.

1. ACP1 FMN, EC 3.1.3.2
   FMN + H2O -> Phosphate + Riboflavin  (cytosol)
   Genes: WP_084842558.1

2. GTP cyclohydrolase II
   GTP + 3 H2O -> Formate + 2 H+ + Diphosphate + 2 5 Diamino 6 hydroxy 4 5 phosphoribosylamino pyrimidine  (cytosol)
   Genes: WP_084840247.1

3. Diaminohydroxyphosphoribosylaminopyrimidine deaminase
   H+ + H2O + 2 5 Diamino 6 hydroxy 4 5 phosphoribosylamino pyrimidine -> 5-Amino-6-(5'-phosphoribosylamino)uracil + Ammonium  (cytosol)
   Genes: WP_084842909.1

Genes: WP_084842558.1, WP_084842909.1, WP_084840247.1